(R)-pantothenate biosynthesis in Mycobacterium numidiamassiliense

Class: Cofactor biosynthesis. Proteins placed by automatic annotation (unreviewed entries).

Sub-pathway: (R)-pantoate from 3-methyl-2-oxobutanoate
Step 1 of 2: 3-methyl-2-oxobutanoate hydroxymethyltransferase (EC 2.1.2.11). Genes: panB (MNAB215_4362, A0A2U3PEH9)
  (6R)-5,10-methylene-5,6,7,8-tetrahydrofolate + 3-methyl-2-oxobutanoate + H2O = 2-dehydropantoate + (6S)-5,6,7,8-tetrahydrofolate [RHEA:11824]
Step 2 of 2: 2-dehydropantoate 2-reductase (EC 1.1.1.169). Genes: MNAB215_5488 (A0A2U3PHM4)
  (R)-pantoate + NADP(+) = 2-dehydropantoate + NADPH + H(+) [RHEA:16233]

Sub-pathway: beta-alanine from L-aspartate
Step 1 of 1: aspartate 1-decarboxylase (EC 4.1.1.11). Genes: panD (MNAB215_2243, A0A2U3P8G2)
  L-aspartate + H(+) = beta-alanine + CO2 [RHEA:19497]

Sub-pathway: (R)-pantothenate from (R)-pantoate and beta-alanine
Step 1 of 1: pantoate--beta-alanine ligase (AMP-forming) (EC 6.3.2.1). Genes: panC (MNAB215_2242, A0A2U3P8G1)
  (R)-pantoate + beta-alanine + ATP = (R)-pantothenate + AMP + diphosphate + H(+) [RHEA:10912]
